L-proline degradation into L-glutamate in Rhodococcoides kyotonense

Class: Amino-acid degradation. Proteins placed by automatic annotation (unreviewed entries).

Sub-pathway: L-glutamate from L-proline
Step 1 of 2: proline dehydrogenase (EC 1.5.5.2). Genes: A3K89_12530 (A0A177Y7J8), SAMN05421642_10298 (A0A239DYF7)
  L-proline + a quinone = (S)-1-pyrroline-5-carboxylate + a quinol + H(+) [RHEA:23784]
Step 2 of 2: L-glutamate gamma-semialdehyde dehydrogenase (EC 1.2.1.88). Genes: A3K89_12535 (A0A177Y868), SAMN05421642_10299 (A0A239DYH5)
  L-glutamate 5-semialdehyde + NAD(+) + H2O = L-glutamate + NADH + 2 H(+) [RHEA:30235]
